CDCA8: predicted functional interactions
Reactome functional interaction network. Organism: Homo sapiens.

- CDCA8 has a predicted functional interaction (classifier score) with ANLN (0.97), ASPM (0.93), AURKA (0.95), CCNA2 (0.96), CCNF (0.94), CDC25A (0.93), CDC25C (0.98), CDC27 (0.91), CDC6 (0.96), CDC7 (0.89), CDCA2 (0.97), CDCA3 (0.95), CDT1 (0.94), CENPW (0.93), CEP55 (0.97), CHMP4B (0.91), CHMP4C (0.88), CIT (0.91), CKS2 (0.94), ECT2 (0.96), FAM83D (0.93), FBXO5 (0.95), HAUS8 (0.90), HELLS (0.93), KIF11 (0.98), KIF14 (0.98), KIF15 (0.98), KIF18B (0.96), KIF20B (0.92), KIF22 (0.92), KIF4A (0.98), KIFC1 (0.98), KNSTRN (0.95), MYBL2 (0.98), NCAPD2 (0.95), NCAPG (0.97), NCAPG2 (0.95), NCAPH (0.96), NEDD1 (0.89), NEK2 (0.98), NUSAP1 (0.95), OIP5 (0.92), PBK (0.96), PKMYT1 (0.96), PRC1 (0.98), PSRC1 (0.92), PTTG1 (0.97), RAD54L (0.97), SAPCD2 (0.91), SKA3 (0.96), SPAG5 (0.98), STMN1 (0.93), TACC3 (0.96), TIMELESS (0.91), TPX2 (0.98), TTK (0.88), TUBA1B (0.90), TUBB (0.94), UBE2C (0.97), UBE2S (0.88), UHRF1 (0.93), WDHD1 (0.94).